A KEGG organism pathway
Organism: Ostrea edulis (European flat oyster) (Eukaryotes > Animals > other Protostomes > Mollusks)
Genes are placed on KEGG's reference pathway by orthology. The organism may not use every step.

Genes:
125646139: claudin domain-containing protein 2-like [K06087]
125660681: tight junction protein ZO-1-like isoform X1 [K05701]
125665693: integrin alpha-6-like isoform X1 [K06485]
125671498: laminin subunit alpha-like [K06240]
125659860: collagen alpha-2(IV) chain-like [K06237]
125659861: collagen alpha-5(IV) chain-like [K06237]
125647939: annulin-like [K05619; EC 2.3.2.13]
125663824: protein-glutamine gamma-glutamyltransferase K-like isoform X1 [K05619; EC 2.3.2.13]
125683189: protein-glutamine gamma-glutamyltransferase K-like isoform X1 [K05619; EC 2.3.2.13]
130046409: protein-glutamine gamma-glutamyltransferase K-like [K05619; EC 2.3.2.13]
125646218: elongation of very long chain fatty acids protein 4-like isoform X1 [K10249; EC 2.3.1.199]
125646220: elongation of very long chain fatty acids protein 4-like [K10249; EC 2.3.1.199]
125651704: elongation of very long chain fatty acids protein AAEL008004-like isoform X1 [K10249; EC 2.3.1.199]
125671029: elongation of very long chain fatty acids protein 4-like [K10249; EC 2.3.1.199]
125680962: long-chain fatty acid transport protein 4-like [K08745; EC 6.2.1.-]
125649774: serine palmitoyltransferase 2-like [K00654; EC 2.3.1.50]
125649775: serine palmitoyltransferase 2-like isoform X2 [K00654; EC 2.3.1.50]
125670491: serine palmitoyltransferase 2-like isoform X1 [K00654; EC 2.3.1.50]
125674079: serine palmitoyltransferase 1-like [K00654; EC 2.3.1.50]
125667223: 3-ketodihydrosphingosine reductase-like isoform X2 [K04708; EC 1.1.1.102]
125650172: ceramide glucosyltransferase-like isoform X1 [K00720; EC 2.4.1.80]
125659657: ceramide glucosyltransferase-like [K00720; EC 2.4.1.80]
125678428: transmembrane protein 79-like [K28333]
125682540: transmembrane protein 79-like [K28333]
125677165: allene oxide synthase-lipoxygenase protein-like [K08021; EC 1.13.11.-]
125677166: arachidonate 12-lipoxygenase, 12R-type-like isoform X1 [K08021; EC 1.13.11.-]
125681847: dehydrogenase/reductase SDR family member 9-like [K24425; EC 1.1.1.-]
125649367: lysosomal acid glucosylceramidase-like [K01201; EC 3.2.1.45]
125651233: uncharacterized protein LOC125651233 [K17108; EC 3.2.1.45]
125671845: serine/threonine-protein phosphatase 2A catalytic subunit beta isoform [K04382; EC 3.1.3.16]
130050199: serine/threonine-protein phosphatase 2A 55 kDa regulatory subunit [K04354]
125652235: serine/threonine-protein phosphatase 2A regulatory subunit B'' subunit gamma-like isoform X1 [K11583]
125658264: serine/threonine-protein phosphatase 2A regulatory subunit B'' subunit delta-like isoform X1 [K11583]
125649945: serine/threonine-protein phosphatase 2A 56 kDa regulatory subunit alpha isoform-like isoform X1 [K11584]
125650333: serine/threonine-protein phosphatase 2A 56 kDa regulatory subunit gamma isoform isoform X1 [K11584]
125650083: furin-like protease kpc-1 isoform X1 [K01349; EC 3.4.21.75]
125675378: neuroendocrine convertase 2-like isoform X1 [K01349; EC 3.4.21.75]
130046536: furin-like [K01349; EC 3.4.21.75]
130046543: furin-like [K01349; EC 3.4.21.75]
130053239: furin-like [K01349; EC 3.4.21.75]
125678999: proprotein convertase subtilisin/kexin type 6-like [K08672; EC 3.4.21.-]
125679000: proprotein convertase subtilisin/kexin type 6-like isoform X1 [K08672; EC 3.4.21.-]
125651307: uncharacterized protein LOC125651307 [K24552; EC 3.4.23.-]
125664117: uncharacterized protein LOC125664117 [K24552; EC 3.4.23.-]
130049700: uncharacterized protein LOC130049700 [K24552; EC 3.4.23.-]
125663668: bleomycin hydrolase-like [K01372; EC 3.4.22.40]
125655840: histidine ammonia-lyase-like [K01745; EC 4.3.1.3]

This pathway is Cornified envelope formation - Ostrea edulis (European flat oyster).
KEGG pathway oed04382
Class: Organismal Systems > Development and regeneration
